Adenosylcobalamin biosynthesis in Microvirga guangxiensis

Class: Cofactor biosynthesis. Proteins placed by automatic annotation (unreviewed entries).

Sub-pathway: adenosylcobalamin from cob(II)yrinate a,c-diamide
Step 2 of 7: corrinoid adenosyltransferase (EC 2.5.1.17). Genes: SAMN02927923_01774 (A0A1G5H5Z2)
  2 cob(II)yrinate a,c diamide + reduced [electron-transfer flavoprotein] + 2 ATP = 2 adenosylcob(III)yrinate a,c-diamide + 2 triphosphate + oxidized [electron-transfer flavoprotein] + 3 H(+) [RHEA:11528]
  2 cob(II)alamin + reduced [electron-transfer flavoprotein] + 2 ATP = 2 adenosylcob(III)alamin + 2 triphosphate + oxidized [electron-transfer flavoprotein] + 3 H(+) [RHEA:28671]
Step 5 of 7: adenosylcobinamide-phosphate guanylyltransferase (EC 2.7.7.62); adenosylcobinamide kinase (EC 2.7.1.156). Genes: SAMN02927923_04413 (A0A1G5LJW7)
  adenosylcob(III)inamide phosphate + GTP + H(+) = adenosylcob(III)inamide-GDP + diphosphate [RHEA:22712]
  adenosylcob(III)inamide + GTP = adenosylcob(III)inamide phosphate + GDP + H(+) [RHEA:15765]
  adenosylcob(III)inamide + ATP = adenosylcob(III)inamide phosphate + ADP + H(+) [RHEA:15769]
Step 7 of 7: adenosylcobinamide-GDP ribazoletransferase (EC 2.7.8.26). Genes: cobS (SAMN02927923_00396, A0A1G5BZY3)
  alpha-ribazole 5'-phosphate + adenosylcob(III)inamide-GDP = adenosylcob(III)alamin 5'-phosphate + GMP + H(+) [RHEA:23560]
  alpha-ribazole + adenosylcob(III)inamide-GDP = adenosylcob(III)alamin + GMP + H(+) [RHEA:16049]
